A KEGG organism pathway
Organism: Enterococcus durans (Prokaryotes > Bacteria > Bacilli > Enterococcus)
The steps and any description are KEGG's general ones. This genome's genes are matched to them by orthology.
Only part of this genome's gene assignments is listed here.

Reactions
- 2-Oxobutanoate <=> Propanoyl-CoA. 2-Oxobutanoate + CoA <=> Propanoyl-CoA + Formate (R06987, EC 2.3.1.54). Catalysed by formate C-acetyltransferase: LIU_06625.
- Enzyme N6-(dihydrolipoyl)lysine => Enzyme N6-(lipoyl)lysine. Enzyme N6-(dihydrolipoyl)lysine + NAD+ <=> Enzyme N6-(lipoyl)lysine + NADH + H+ (R07618, EC 1.8.1.4). Catalysed by dihydrolipoyl dehydrogenase: LIU_07070.
- Propanoate <=> Propanoyl phosphate. ATP + Propanoate <=> ADP + Propanoyl phosphate (R01353, EC 2.7.2.1). Catalysed by acetate kinase: LIU_03620.
- Propenoyl-CoA => Propanoyl-CoA. Propanoyl-CoA + NADP+ <=> Propenoyl-CoA + NADPH + H+ (R00919, EC 1.3.1.-). Catalysed by acrylyl-CoA reductase (NADPH): LIU_04885.
- Acetyl-CoA => Malonyl-CoA. ATP + Acetyl-CoA + HCO3- <=> ADP + Orthophosphate + Malonyl-CoA (R00742, EC 6.4.1.2). Catalysed by acetyl-CoA carboxylase, biotin carboxylase subunit: LIU_05780; acetyl-CoA carboxylase carboxyl transferase subunit beta: LIU_05785; acetyl-CoA carboxylase biotin carboxyl carrier protein: LIU_05770.
- 2-Hydroxybutanoic acid <=> 2-Oxobutanoate. 2-Hydroxybutanoic acid + NAD+ <=> 2-Oxobutanoate + NADH + H+ (R01000, EC 1.1.1.27). Catalysed by L-lactate dehydrogenase: LIU_02295, ldh (LIU_08070).
- Glycerone phosphate => Methylglyoxal. Glycerone phosphate <=> Methylglyoxal + Orthophosphate (R01016, EC 4.2.3.3). Catalysed by methylglyoxal synthase: LIU_12270.

This pathway is Propanoate metabolism - Enterococcus durans.
KEGG pathway edu00640
Class: Metabolism > Carbohydrate metabolism
